Secondary metabolism > betaines > glycinebetaine biosynthesis > betaine-aldehyde dehydrogenase
Solanum tuberosum, MapMan bin assignment (PLAZA 5.0)

Identifier: 9.3.1.2
Parent bin: Secondary metabolism > betaines > glycinebetaine biosynthesis

Genes assigned to this bin (2):
- LOC102581509 (betaine aldehyde dehydrogenase, chloroplastic)
- LOC102598406 (betaine aldehyde dehydrogenase, chloroplastic-like)
